eugenol and isoeugenol biosynthesis

Organism: Musa balbisiana
Source: MbalbisianaCyc enzyme list, placed on PMN pathways by enzyme name (computationally predicted pathway/genome database)

Steps:
1. coniferyl alcohol + acetyl-CoA => coniferyl acetate + coenzyme A (EC 2.3.1.224; RXN-9244)
   enzyme: coniferyl alcohol acetyltransferase, encoded by ITC1587_BCHR6_G14879, ITC1587_BCHRUN_RANDOM_G35136, ITC1587_BCHR3_G05885, ITC1587_BCHR7_G18988
2. coniferyl acetate + NADPH => isoeugenol + acetate + NADP+ (EC 1.1.1.319; RXN-9246)
   no enzyme is linked to this step in the database
3. coniferyl acetate + NADPH => eugenol + acetate + NADP+ (EC 1.1.1.318; RXN-9245)
   enzyme: eugenol synthase, encoded by ITC1587_BCHR2_G04359, ITC1587_BCHR7_G18549
   enzyme: Eugenol synthase, encoded by ITC1587_BCHR4_G10908, ITC1587_BCHR1_G02635
   follows step 1

Genes (8): ITC1587_BCHR6_G14879, ITC1587_BCHRUN_RANDOM_G35136, ITC1587_BCHR3_G05885, ITC1587_BCHR7_G18988, ITC1587_BCHR2_G04359, ITC1587_BCHR7_G18549, ITC1587_BCHR4_G10908, ITC1587_BCHR1_G02635

Identifier: PWY-5859
Pathway class: Cinnamate Biosynthesis
Linked pathways: coniferyl alcohol -> phenylpropanoid biosynthesis
Evidence in the reference record: computational

Summary (from the reference record of this pathway):
Eugenol and isoeugenol are scent volatiles of the phenylpropene type that plants emit as attractants and in defense. The phenylpropenes have a phenyl ring with a propenyl side chain derived from coumaryl, coniferyl and sinapyl alcohol which precursors of the lignin biosynthetic pathway [PMID 17912370]. Eugenol has been in the forefront of the spice trade since ancient times, the food-preserving and analgesic properties of eugenol-rich clove has led discoveries of new nations and trade routes. The characteristic scent of basil plant is due to the volatile eugenol, produced by the enzyme eugenol synthase [PMID 17912370]. The antimicrobial properties of neutrophils are shown to be inhibited by eugenol [PMID 18215676]. Different plants emit them in combinations of varying amounts which imparts the distinctive aromas of flowers, in Clarkia the flowers emit an equal mixture of eugenol and isogenol giving them strong scents [PMID 18208524] and in Petunia the flowers emit more isoeugenol and small amounts of eugenol having odor similar to freshly cut herbs. The emission of these scent volatiles are diurnal in Petunia, the maximum being at midnight [PMID 17241449].
